MapMan bin: Protein homeostasis > ubiquitin-proteasome system > ubiquitin-fold protein conjugation > Cullin-based ubiquitylation complexes > SKP1-CUL1-FBX (SCF) E3 ubiquitin ligase complexes
Species: Spirodela polyrhiza
Database: MapMan bin assignment (PLAZA 5.0)
Identifier: 19.2.2.8.1
Parent bin: Protein homeostasis > ubiquitin-proteasome system > ubiquitin-fold protein conjugation > Cullin-based ubiquitylation complexes
Child terms with annotated genes: Protein homeostasis > ubiquitin-proteasome system > ubiquitin-fold protein conjugation > Cullin-based ubiquitylation complexes > SKP1-CUL1-FBX (SCF) E3 ubiquitin ligase complexes > scaffold component CUL1/CUL2 (2); Protein homeostasis > ubiquitin-proteasome system > ubiquitin-fold protein conjugation > Cullin-based ubiquitylation complexes > SKP1-CUL1-FBX (SCF) E3 ubiquitin ligase complexes > target protein binding component SKP1/ASK1 (4); Protein homeostasis > ubiquitin-proteasome system > ubiquitin-fold protein conjugation > Cullin-based ubiquitylation complexes > SKP1-CUL1-FBX (SCF) E3 ubiquitin ligase complexes > UBQ-E2-recruiting component RBX1 (2); Protein homeostasis > ubiquitin-proteasome system > ubiquitin-fold protein conjugation > Cullin-based ubiquitylation complexes > SKP1-CUL1-FBX (SCF) E3 ubiquitin ligase complexes > F-BOX substrate adaptor activities (42); Protein homeostasis > ubiquitin-proteasome system > ubiquitin-fold protein conjugation > Cullin-based ubiquitylation complexes > SKP1-CUL1-FBX (SCF) E3 ubiquitin ligase complexes > adaptor protein exchange factor (CAND1) (1)

Protein homeostasis > ubiquitin-proteasome system > ubiquitin-fold protein conjugation > Cullin-based ubiquitylation complexes > SKP1-CUL1-FBX (SCF) E3 ubiquitin ligase complexes > scaffold component CUL1/CUL2 (2):
Spipo6G0000700 Spipo6G0045800

Protein homeostasis > ubiquitin-proteasome system > ubiquitin-fold protein conjugation > Cullin-based ubiquitylation complexes > SKP1-CUL1-FBX (SCF) E3 ubiquitin ligase complexes > target protein binding component SKP1/ASK1 (4):
- Spipo16G0037400
- Spipo17G0028900
- Spipo0G0142600
- Spipo17G0041900

Protein homeostasis > ubiquitin-proteasome system > ubiquitin-fold protein conjugation > Cullin-based ubiquitylation complexes > SKP1-CUL1-FBX (SCF) E3 ubiquitin ligase complexes > UBQ-E2-recruiting component RBX1 (2):
Spipo3G0078000, Spipo27G0010400

Protein homeostasis > ubiquitin-proteasome system > ubiquitin-fold protein conjugation > Cullin-based ubiquitylation complexes > SKP1-CUL1-FBX (SCF) E3 ubiquitin ligase complexes > F-BOX substrate adaptor activities (42):
Spipo0G0067100, Spipo0G0088800, Spipo0G0127300, Spipo10G0013900, Spipo10G0048700, Spipo11G0012400, Spipo11G0041300, Spipo13G0007700, Spipo14G0019800, Spipo14G0020100, Spipo14G0056300, Spipo15G0015900, Spipo17G0026800, Spipo18G0034600, Spipo19G0029300, Spipo1G0037400, Spipo22G0014400, Spipo22G0020400, Spipo23G0043100, Spipo24G0009700, Spipo24G0018400, Spipo25G0007300, Spipo25G0007400, Spipo25G0007500, Spipo26G0010200,
Spipo28G0022900, Spipo29G0005900, Spipo2G0044400, Spipo2G0047900, Spipo2G0087600, Spipo32G0010900, Spipo3G0019000, Spipo3G0022300, Spipo3G0031600, Spipo3G0056400, Spipo3G0110000, Spipo4G0088100, Spipo5G0021900, Spipo7G0034900, Spipo7G0040200, Spipo8G0028300, Spipo9G0041700

Protein homeostasis > ubiquitin-proteasome system > ubiquitin-fold protein conjugation > Cullin-based ubiquitylation complexes > SKP1-CUL1-FBX (SCF) E3 ubiquitin ligase complexes > adaptor protein exchange factor (CAND1) (1):
- Spipo13G0019000
